Organism: Chondrus crispus
Source: MapMan bin assignment (Mercator4 X4, Ensembl Plants 39)

Genes assigned to this bin (2):
- carA (carbamoyl phosphate synthase small subunit)
- CHC_T00010056001 (Glutamine-dependent carbamoyl-phosphate synthase, Aspartate carbamoyltransferase, Dihydroorotase)

MapMan bin: Nucleotide metabolism > pyrimidines > ribonucleotide anabolism > carbamoyl phosphate synthetase dimer > small subunit
Identifier: 6.2.1.1.2
Parent bin: Nucleotide metabolism > pyrimidines > ribonucleotide anabolism > carbamoyl phosphate synthetase dimer
